Organism: Urbifossiella limnaea. Proteins placed by automatic annotation (unreviewed entries).

Sub-pathway: biotin from 7,8-diaminononanoate
Step 1 of 2: dethiobiotin synthase (EC 6.3.3.3); adenosylmethionine--8-amino-7-oxononanoate transaminase (EC 2.6.1.62). Genes: bioA (ETAA1_30650, A0A517XUC4)
  (7R,8S)-7,8-diammoniononanoate + CO2 + ATP = (4R,5S)-dethiobiotin + ADP + phosphate + 3 H(+) [RHEA:15805]
  (8S)-8-amino-7-oxononanoate + S-adenosyl-L-methionine = S-adenosyl-4-methylsulfanyl-2-oxobutanoate + (7R,8S)-7,8-diammoniononanoate [RHEA:16861]
Step 2 of 2: biotin synthase (EC 2.8.1.6). Genes: bioB (ETAA1_30630, A0A517XUB2)
  (4R,5S)-dethiobiotin + (sulfur carrier)-SH + 2 reduced [2Fe-2S]-[ferredoxin] + 2 S-adenosyl-L-methionine = (sulfur carrier)-H + biotin + 2 5'-deoxyadenosine + 2 L-methionine + 2 oxidized [2Fe-2S]-[ferredoxin] [RHEA:22060]

Pathway: biotin biosynthesis (cofactor biosynthesis) in Urbifossiella limnaea.
